Organism: Mus musculus

Inferred computationally, by protein orthology, from the curated human pathway; names of forms and residue numbers follow that pathway's proteins.

Steps (the source gives no order):

Reaction 1: Na+/Cl- cotransport
Reaction: Na+ [extracellular region] + Cl- [extracellular region] => Cl- [cytosol] + Na+ [cytosol]
Catalysed by: Slc12a3 [plasma membrane], sodium:chloride symporter activity
PMID: 8812482, 8528245

Reaction 2: Na+, K+/2Cl- cotransport
Reaction: Na+ [extracellular region] + K+ [extracellular region] + 2 Cl- [extracellular region] => K+ [cytosol] + 2 Cl- [cytosol] + Na+ [cytosol]
Catalysed by: SLC12A1,2 [plasma membrane], sodium:potassium:chloride symporter activity
Where:
  SLC12A1,2 = any of Slc12a1, Slc12a2
PMID: 7629105, 8640224

Reaction 3: SLC12A3 binds SLC12A3 inhibitors
Reaction: SLC12A3 inhibitors [extracellular region] + Slc12a3 [plasma membrane] => SLC12A3:SLC12A3 inhibitors [plasma membrane]
Where:
  SLC12A3 inhibitors = any of chlorothiazide, hydrochlorothiazide, metolazone, bendroflumethiazide, benzthiazide, polythiazide, trichlormethiazide, quinethazone
  chlorothiazide = chlorothiazide [Guide to Pharmacology:4835]
  hydrochlorothiazide = hydrochlorothiazide [Guide to Pharmacology:4836]
  metolazone = metolazone [Guide to Pharmacology:4838]
  bendroflumethiazide = bendroflumethiazide [Guide to Pharmacology:7122]
  benzthiazide = benzthiazide [Guide to Pharmacology:7125]
  polythiazide = polythiazide [Guide to Pharmacology:7274]
  trichlormethiazide = trichlormethiazide [Guide to Pharmacology:7314]
  quinethazone = quinethazone [Guide to Pharmacology:7289]
  SLC12A3:SLC12A3 inhibitors = complex of SLC12A3 inhibitors, Slc12a3
PMID: 13785791, 20528637, 29667175

Reaction 4: K+/Cl- cotransport
Reaction: K+ [cytosol] + Cl- [cytosol] => K+ [extracellular region] + Cl- [extracellular region]
Catalysed by: SLC12A4,5,6,7 [plasma membrane], potassium:chloride symporter activity
Where:
  SLC12A4,5,6,7 = any of Slc12a4, Slc12a5, Slc12a6, Slc12a7
PMID: 12106695, 8663127, 10600773, 12368912, 10347194

Participating genes (7): Slc12a1, Slc12a2, Slc12a3, Slc12a4, Slc12a5, Slc12a6, Slc12a7

These steps make up the pathway: Cation-coupled Chloride cotransporters
Reactome R-MMU-426117; GO: chloride transmembrane transport (GO:1902476)

Part of: SLC-mediated transport of inorganic anions

PMID: 12739168, 15788703